Thiamine metabolism - Costertonia aggregata
KEGG pathway cagg00730
Organism: Costertonia aggregata (Prokaryotes > Bacteria > Bacteroidota > Costertonia)
Genes are placed on KEGG's reference pathway by orthology. The organism may not use every step.
Class: Metabolism > Metabolism of cofactors and vitamins

## Reactions
* Thiamin monophosphate => Thiamin diphosphate. ATP + Thiamin monophosphate <=> ADP + Thiamin diphosphate (R00617, EC 2.7.4.16). Catalysed by thiamine-monophosphate kinase: thiL (HYG79_08315).
* Glycine => Iminoglycine. Glycine + Oxygen <=> Iminoglycine + Hydrogen peroxide (R07463, EC 1.4.3.19). Catalysed by glycine oxidase: HYG79_10875.
* Thiamin monophosphate => Thiamine. Thiamin monophosphate + H2O <=> Thiamine + Orthophosphate (R02135, EC 3.1.3.100). Catalysed by ribosome biogenesis GTPase / thiamine phosphate phosphatase: rsgA (HYG79_03395).
* Thiamin diphosphate => Thiamin monophosphate. Thiamin diphosphate + H2O <=> Thiamin monophosphate + Orthophosphate (R00615, EC 3.6.1.-). Catalysed by ribosome biogenesis GTPase / thiamine phosphate phosphatase: rsgA.
* Thiamin diphosphate => Thiamin triphosphate. Thiamin diphosphate + ADP <=> Thiamin triphosphate + AMP (R11319, EC 2.7.4.3). Catalysed by adenylate kinase: HYG79_11875.
* D-Glyceraldehyde 3-phosphate + Pyruvate => 1-Deoxy-D-xylulose 5-phosphate. Pyruvate + D-Glyceraldehyde 3-phosphate <=> 1-Deoxy-D-xylulose 5-phosphate + CO2 (R05636, EC 2.2.1.7). Catalysed by 1-deoxy-D-xylulose-5-phosphate synthase: HYG79_07090.
* [Enzyme]-cysteine + L-Cysteine => [Enzyme]-S-sulfanylcysteine. [Enzyme]-cysteine + L-Cysteine <=> [Enzyme]-S-sulfanylcysteine + L-Alanine (R07460, EC 2.8.1.7). Catalysed by cysteine desulfurase: HYG79_13855.
